Pathway: Glycosphingolipid biosynthesis - globo and isoglobo series - Galeopterus variegatus (Sunda flying lemur)
KEGG pathway gvr00603
Organism: Galeopterus variegatus (Sunda flying lemur) (Eukaryotes > Animals > Mammals > Dermoptera)
The steps and any description are KEGG's general ones. This genome's genes are matched to them by orthology.
Class: Metabolism > Glycan biosynthesis and metabolism

Glycosphingolipid biosynthesis, globo-series, LacCer => Gb4Cer (module M00068, complete in this genome):
1) Lactosylceramide => Globotriaosylceramide. UDP-D-galactose + Lactosylceramide <=> UDP + Globotriaosylceramide (R05960, EC 2.4.1.228). Catalysed by lactosylceramide 4-alpha-galactosyltransferase: A4GALT (103603041).
2) Globotriaosylceramide => Globoside. UDP-N-acetyl-D-galactosamine + Globotriaosylceramide <=> UDP + Globoside (R05962, EC 2.4.1.79). Catalysed by galactosylgalactosylglucosylceramide beta-D-acetylgalactosaminyltransferase: B3GALNT1 (103608030).

Further reactions:
  Lactosylceramide => iGb3-Cer. UDP-D-galactose + Lactosylceramide <=> UDP + iGb3-Cer (R11320, EC 2.4.1.87). Catalysed by alpha-1,3-galactosyltransferase 2: A3GALT2 (103602662).
  iGb3-Cer => iGb4-Cer. UDP-N-acetyl-D-galactosamine + iGb3-Cer <=> UDP + iGb4-Cer (R11321, EC 2.4.1.79). Catalysed by galactosylgalactosylglucosylceramide beta-D-acetylgalactosaminyltransferase: B3GALNT1.
  iGb4-Cer => (Gal)2 (GalNAc)2 (Glc)1 (Cer)1. UDP-N-acetyl-D-galactosamine + iGb4-Cer <=> UDP + G02977 (R11322, EC 2.4.1.88). Catalysed by globoside alpha-N-acetylgalactosaminyltransferase: GBGT1 (103582072).
  Globotriaosylceramide => Lactosylceramide. H2O + Globotriaosylceramide <=> D-Galactose + Lactosylceramide (R05961, EC 3.2.1.22). Catalysed by alpha-galactosidase: GLA (103600399).
  Globoside => Globotriaosylceramide. H2O + Globoside <=> N-Acetyl-D-galactosamine + Globotriaosylceramide (R05963, EC 3.2.1.52). Catalysed by hexosaminidase: HEXB (103601629), HEXA (103610880).
  Globoside => Galactosylgloboside. UDP-D-galactose + Globoside <=> UDP + Galactosylgloboside (R05964, EC 2.4.1.-). Catalysed by beta-1,3-galactosyltransferase 5: B3GALT5 (103609594).
  (Gal)4 (GalNAc)1 (Glc)1 (GlcNAc)1 (Cer)1 => (Gal)4 (GalNAc)1 (Glc)1 (GlcNAc)1 (LFuc)1 (Cer)1. GDP-L-fucose + G00103 <=> GDP + G00104 (R05904, EC 2.4.1.152). Catalysed by 4-galactosyl-N-acetylglucosaminide 3-alpha-L-fucosyltransferase: FUT9 (103591035).
  Galactosylgloboside => Monosialylgalactosylgloboside. CMP-N-acetylneuraminate + Galactosylgloboside <=> CMP + Monosialylgalactosylgloboside (R05967, EC 2.4.3.2). Catalysed by beta-galactoside alpha-2,3-sialyltransferase (sialyltransferase 4A): 103593827, ST3GAL1 (103601040); beta-galactoside alpha-2,3-sialyltransferase (sialyltransferase 4B): ST3GAL2 (103590524).
  Monosialylgalactosylgloboside => V3(NeuAc)2-Gb5Cer. Monosialylgalactosylgloboside + CMP-N-acetylneuraminate <=> V3(NeuAc)2-Gb5Cer + CMP (R13175, EC 2.4.3.8). Catalysed by alpha-N-acetylneuraminate alpha-2,8-sialyltransferase (sialyltransferase 8A): ST8SIA1 (103599358).
  Galactosylgloboside => Globo-H. GDP-L-fucose + Galactosylgloboside <=> GDP + Globo-H (R05968, EC 2.4.1.69). Catalysed by galactoside 2-L-fucosyltransferase 1/2: 103587747, FUT1 (103587749), 103587776.
  Globo-H => Globo-A. Globo-H + UDP-N-acetyl-D-galactosamine <=> Globo-A + UDP (R13171, EC 2.4.1.40). Catalysed by histo-blood group ABO system transferase: 103581734.
  Globo-H => Globo-B. Globo-H + UDP-D-galactose <=> Globo-B + UDP (R13172, EC 2.4.1.37). Catalysed by histo-blood group ABO system transferase: 103581734.
  Globoside => Forssman antigen. UDP-N-acetyl-D-galactosamine + Globoside <=> UDP + Forssman antigen (R05965, EC 2.4.1.88). Catalysed by globoside alpha-N-acetylgalactosaminyltransferase: GBGT1.
  Forssman antigen => Globoside. H2O + Forssman antigen <=> N-Acetyl-D-galactosamine + Globoside (R05966, EC 3.2.1.49). Catalysed by alpha-N-acetylgalactosaminidase: NAGA (103591795).
  Globoside => IV4-alpha-Gal-Gb4Cer. UDP-D-galactose + Globoside <=> UDP + IV4-alpha-Gal-Gb4Cer (R11376, EC 2.4.1.228). Catalysed by lactosylceramide 4-alpha-galactosyltransferase: A4GALT.
  IV4-alpha-Gal-Gb4Cer => NORint. UDP-N-acetyl-D-galactosamine + IV4-alpha-Gal-Gb4Cer <=> UDP + NORint (R11379, EC 2.4.1.79). Catalysed by galactosylgalactosylglucosylceramide beta-D-acetylgalactosaminyltransferase: B3GALNT1.
  NORint => NOR2 antigen. UDP-D-galactose + NORint <=> UDP + NOR2 antigen (R11377, EC 2.4.1.228). Catalysed by lactosylceramide 4-alpha-galactosyltransferase: A4GALT.

Modules complete in this genome:
  Glycosphingolipid biosynthesis, globo-series, LacCer => Gb4Cer (M00068)
